Organism: Beta vulgaris
Source: MapMan bin assignment (PLAZA 5.0)

Genes assigned to this bin (1):
- EL10Ac6g14628

MapMan bin: Coenzyme metabolism > phylloquinone biosynthesis > multifunctional phylloquinone biosynthesis protein (PHYLLO)
Identifier: 7.14.3
Parent bin: Coenzyme metabolism > phylloquinone biosynthesis
